UMP biosynthesis via de novo pathway in Clostridium porci

Class: Pyrimidine metabolism. Proteins placed by automatic annotation (unreviewed entries).

Sub-pathway: (S)-dihydroorotate from bicarbonate
Step 1 of 3: carbamoyl-phosphate synthase (glutamine-hydrolyzing) (EC 6.3.5.5); glutaminase (EC 3.5.1.2). Genes: carA (FYJ39_07365, A0A7X2NK93)
  hydrogencarbonate + L-glutamine + 2 ATP + H2O = carbamoyl phosphate + L-glutamate + 2 ADP + phosphate + 2 H(+) [RHEA:18633]
  L-glutamine + H2O = L-glutamate + NH4(+) [RHEA:15889]
Step 1 of 3: carbamoyl-phosphate synthase (glutamine-hydrolyzing) (EC 6.3.5.5); carbamoyl-phosphate synthase (ammonia) (EC 6.3.4.16). Genes: carB (FYJ39_07370, A0A7X2NK56)
  hydrogencarbonate + L-glutamine + 2 ATP + H2O = carbamoyl phosphate + L-glutamate + 2 ADP + phosphate + 2 H(+) [RHEA:18633]
  hydrogencarbonate + NH4(+) + 2 ATP = carbamoyl phosphate + 2 ADP + phosphate + 2 H(+) [RHEA:18029]
Step 2 of 3: aspartate carbamoyltransferase (EC 2.1.3.2). Genes: pyrB (FYJ39_14225, A0A7X2NMY5)
  carbamoyl phosphate + L-aspartate = N-carbamoyl-L-aspartate + phosphate + H(+) [RHEA:20013]
Step 3 of 3: dihydroorotase (EC 3.5.2.3). Genes: pyrC (FYJ39_11365, A0A7X2NMR9)
  (S)-dihydroorotate + H2O = N-carbamoyl-L-aspartate + H(+) [RHEA:24296]

Sub-pathway: orotate from (S)-dihydroorotate (NAD(+) route)
Step 1 of 1: dihydroorotate dehydrogenase (NAD(+)) (EC 1.3.1.14). Genes: pyrD (FYJ39_16645, A0A7X2NNF3)
  (S)-dihydroorotate + NAD(+) = orotate + NADH + H(+) [RHEA:13513]
  (S)-dihydroorotate + A = orotate + AH2 [RHEA:18073]

Sub-pathway: UMP from orotate
Step 1 of 2: orotate phosphoribosyltransferase (EC 2.4.2.10). Genes: pyrE (FYJ39_16650, A0A7X2NNS3)
  orotidine 5'-phosphate + diphosphate = orotate + 5-phospho-alpha-D-ribose 1-diphosphate [RHEA:10380]
Step 2 of 2: orotidine-5'-phosphate decarboxylase (EC 4.1.1.23). Genes: pyrF (FYJ39_16635, A0A7X2NNE5)
  orotidine 5'-phosphate + H(+) = UMP + CO2 [RHEA:11596]

Not placed at a step:
Other members. Genes: pyrK (FYJ39_16640, A0A7X2NNR2)
